Myo-inositol biosynthesis

Organism: Medicago truncatula
Source: Plant Reactome R-MTR-1119378; GO: inositol biosynthetic process (GO:0006021)

Inferred computationally, by protein orthology, from the curated rice pathway; names of forms and residue numbers follow that pathway's proteins.

Part of: Secondary metabolism

Steps:

1. Conversion of Glu-6P into Inositol-3P
Equation: Glc6P => I3P
Location: cytosol
Enzyme or catalyst: Homologues of MIPS1, inositol-3-phosphate synthase activity (EC 5.5.1.4)
Where:
  Glc6P = D-glucopyranose 6-phosphate
  I3P = 1D-myo-inositol 3-phosphate
  Homologues of MIPS1 = any of LOC11422703, LOC11411180

Members (2): LOC11411180, LOC11422703